MapMan bin: Cell wall organisation > cellulose > cellulose synthase complex (CSC) > CSC components
Species: Daucus carota
Database: MapMan bin assignment (PLAZA 5.0)
Identifier: 21.1.1.1
Parent bin: Cell wall organisation > cellulose > cellulose synthase complex (CSC)
Child terms with annotated genes: Cell wall organisation > cellulose > cellulose synthase complex (CSC) > CSC components > cellulose synthase (CesA) (8); Cell wall organisation > cellulose > cellulose synthase complex (CSC) > CSC components > class-A endo-1,4-beta-glucanase (KOR) (6)

Cell wall organisation > cellulose > cellulose synthase complex (CSC) > CSC components > cellulose synthase (CesA) (8):
DCAR_018305, DCAR_001144, DCAR_005199, DCAR_022397, DCAR_029673, DCAR_001518, DCAR_006225, DCAR_012579

Cell wall organisation > cellulose > cellulose synthase complex (CSC) > CSC components > class-A endo-1,4-beta-glucanase (KOR) (6):
- DCAR_003266
- DCAR_003360
- DCAR_022313
- DCAR_022315
- DCAR_022316
- DCAR_029792
